L-kynurenine degradation in Kribbella sandramycini

Class: Amino-acid degradation. Proteins placed by automatic annotation (unreviewed entries).

Sub-pathway: L-alanine and anthranilate from L-kynurenine
Step 1 of 1: kynureninase (EC 3.7.1.3). Genes: kynU (HPO96_23630, A0A7Y4L2N7)
  3-hydroxy-L-kynurenine + H2O = 3-hydroxyanthranilate + L-alanine + H(+) [RHEA:25143]
  L-kynurenine + H2O = anthranilate + L-alanine + H(+) [RHEA:16813]
